Organism: Salix purpurea
Source: PlantRegMap
Method: promoter motif matches that lie in conserved elements or pass the FunTFBS conservation filter

Targets with a functional binding site (FunTFBS) (48):
SapurV1A.0001s1110, SapurV1A.0033s0080, SapurV1A.0033s0440, SapurV1A.0043s0740, SapurV1A.0051s0350, SapurV1A.0066s0300, SapurV1A.0068s0380, SapurV1A.0068s0700, SapurV1A.0114s0080, SapurV1A.0115s0160, SapurV1A.0127s0050, SapurV1A.0138s0160, SapurV1A.0155s0070, SapurV1A.0156s0210, SapurV1A.0189s0290, SapurV1A.0197s0130, SapurV1A.0233s0250, SapurV1A.0251s0280, SapurV1A.0280s0210, SapurV1A.0312s0240, SapurV1A.0344s0350, SapurV1A.0365s0110, SapurV1A.0407s0160, SapurV1A.0410s0050, SapurV1A.0418s0250,
SapurV1A.0432s0010, SapurV1A.0499s0200, SapurV1A.0505s0140, SapurV1A.0557s0220, SapurV1A.0587s0020, SapurV1A.0658s0030, SapurV1A.0735s0030, SapurV1A.0744s0190, SapurV1A.0795s0040, SapurV1A.0809s0070, SapurV1A.0846s0210, SapurV1A.0861s0160, SapurV1A.0895s0030, SapurV1A.1378s0110, SapurV1A.1451s0010, SapurV1A.1513s0010, SapurV1A.1720s0040, SapurV1A.1880s0010, SapurV1A.1944s0050, SapurV1A.2232s0020, SapurV1A.2542s0010, SapurV1A.2924s0010, SapurV1A.3719s0010

Targets with a motif in a conserved element (175):
SapurV1A.0001s2210, SapurV1A.0001s2220, SapurV1A.0003s0340, SapurV1A.0005s1260, SapurV1A.0006s0400, SapurV1A.0006s0630, SapurV1A.0006s0870, SapurV1A.0009s0580, SapurV1A.0009s1220, SapurV1A.0009s1230, SapurV1A.0010s0060, SapurV1A.0012s0130, SapurV1A.0013s0990, SapurV1A.0014s0350, SapurV1A.0014s1280, SapurV1A.0023s0600, SapurV1A.0025s0400, SapurV1A.0032s0650, SapurV1A.0033s0200, SapurV1A.0034s0270, SapurV1A.0036s0500, SapurV1A.0037s0660, SapurV1A.0039s0060, SapurV1A.0042s0600, SapurV1A.0043s0200,
SapurV1A.0043s0480, SapurV1A.0051s0230, SapurV1A.0053s0380, SapurV1A.0057s0270, SapurV1A.0060s0390, SapurV1A.0061s0100, SapurV1A.0061s0400, SapurV1A.0066s0380, SapurV1A.0066s0590, SapurV1A.0071s0190, SapurV1A.0076s0400, SapurV1A.0076s0470, SapurV1A.0077s0270, SapurV1A.0082s0470, SapurV1A.0085s0580, SapurV1A.0088s0610, SapurV1A.0096s0040, SapurV1A.0101s0060, SapurV1A.0101s0110, SapurV1A.0102s0100, SapurV1A.0119s0070, SapurV1A.0119s0470, SapurV1A.0125s0570, SapurV1A.0129s0020, SapurV1A.0130s0030,
SapurV1A.0131s0330, SapurV1A.0135s0160, SapurV1A.0135s0510, SapurV1A.0136s0470, SapurV1A.0140s0190, SapurV1A.0150s0060, SapurV1A.0158s0080, SapurV1A.0158s0260, SapurV1A.0161s0240, SapurV1A.0180s0410, SapurV1A.0189s0270, SapurV1A.0190s0110, SapurV1A.0190s0120, SapurV1A.0194s0060, SapurV1A.0196s0190, SapurV1A.0200s0230, SapurV1A.0207s0120, SapurV1A.0208s0320, SapurV1A.0214s0380, SapurV1A.0219s0250, SapurV1A.0229s0130, SapurV1A.0250s0350, SapurV1A.0276s0040, SapurV1A.0281s0170, SapurV1A.0308s0240,
SapurV1A.0321s0170, SapurV1A.0327s0260, SapurV1A.0338s0200, SapurV1A.0338s0220, SapurV1A.0339s0200, SapurV1A.0354s0260, SapurV1A.0356s0200, SapurV1A.0360s0220, SapurV1A.0366s0080, SapurV1A.0370s0080, SapurV1A.0370s0140, SapurV1A.0377s0130, SapurV1A.0377s0210, SapurV1A.0378s0200, SapurV1A.0387s0070, SapurV1A.0387s0200, SapurV1A.0389s0140, SapurV1A.0389s0150, SapurV1A.0401s0030, SapurV1A.0407s0170, SapurV1A.0432s0160, SapurV1A.0445s0100, SapurV1A.0453s0090, SapurV1A.0470s0210, SapurV1A.0473s0200,
SapurV1A.0475s0150, SapurV1A.0514s0110, SapurV1A.0524s0020, SapurV1A.0524s0050, SapurV1A.0524s0150, SapurV1A.0536s0070, SapurV1A.0586s0160, SapurV1A.0608s0160, SapurV1A.0613s0060, SapurV1A.0664s0020, SapurV1A.0666s0100, SapurV1A.0685s0010, SapurV1A.0700s0060, SapurV1A.0708s0150, SapurV1A.0709s0170, SapurV1A.0716s0060, SapurV1A.0725s0130, SapurV1A.0726s0030, SapurV1A.0734s0060, SapurV1A.0754s0010, SapurV1A.0767s0100, SapurV1A.0769s0010, SapurV1A.0809s0010, SapurV1A.0812s0100, SapurV1A.0831s0070,
SapurV1A.0833s0090, SapurV1A.0841s0050, SapurV1A.0890s0020, SapurV1A.0977s0060, SapurV1A.1023s0070, SapurV1A.1048s0040, SapurV1A.1055s0110, SapurV1A.1084s0030, SapurV1A.1107s0120, SapurV1A.1152s0050, SapurV1A.1185s0020, SapurV1A.1189s0010, SapurV1A.1225s0050, SapurV1A.1238s0040, SapurV1A.1289s0030, SapurV1A.1309s0020, SapurV1A.1322s0030, SapurV1A.1383s0020, SapurV1A.1383s0030, SapurV1A.1396s0010, SapurV1A.1409s0150, SapurV1A.1427s0030, SapurV1A.1438s0050, SapurV1A.1487s0010, SapurV1A.1487s0030,
SapurV1A.1506s0050, SapurV1A.1541s0010, SapurV1A.1541s0030, SapurV1A.1562s0090, SapurV1A.1616s0020, SapurV1A.1629s0010, SapurV1A.1636s0020, SapurV1A.1696s0010, SapurV1A.1820s0050, SapurV1A.1846s0020, SapurV1A.1875s0040, SapurV1A.1885s0030, SapurV1A.1887s0060, SapurV1A.2036s0020, SapurV1A.2128s0030, SapurV1A.2223s0040, SapurV1A.2250s0010, SapurV1A.2337s0010, SapurV1A.2510s0010, SapurV1A.2808s0010, SapurV1A.2907s0010, SapurV1A.3423s0010, SapurV1A.3860s0010, SapurV1A.3983s0010, SapurV1A.4104s0010

Regulon: SapurV1A.0486s0080 targets
